A KEGG organism pathway
Organism: Abyssalbus ytuae (Prokaryotes > Bacteria > Bacteroidota > Abyssalbus)
Projected from a reference pathway through KEGG orthologs, so not all of it need apply to this organism.

Reactions:
- D-Glucose 1-phosphate => dTDP-glucose. dTTP + D-Glucose 1-phosphate <=> Diphosphate + dTDP-glucose (R02328, EC 2.7.7.24). Catalysed by glucose-1-phosphate thymidylyltransferase: rfbA (MQE35_08945), MQE35_09735.
- dTDP-glucose => dTDP-4-oxo-6-deoxy-D-glucose. dTDP-glucose <=> dTDP-4-oxo-6-deoxy-D-glucose + H2O (R06513, EC 4.2.1.46). Catalysed by dTDP-glucose 4,6-dehydratase: rfbB (MQE35_08940), MQE35_09045.

This pathway is Acarbose and validamycin biosynthesis - Abyssalbus ytuae.
KEGG pathway fbm00525
Class: Metabolism > Biosynthesis of other secondary metabolites
